Pyrimidine metabolism in Nocardia asiatica NBRC 100129
Subsystem of 1206721.4 (emmamglass/ProbioticsAndWomensHealth), a genome-scale metabolic model of Nocardia asiatica NBRC 100129. It holds 72 reactions and 80 genes.
The model file names no subsystems; reactions are grouped by the subsystem or pathway that their identifiers have in BiGG, VMH, KEGG or MetaCyc, so a group may be only a fragment of its pathway.
Identifiers like tne:Tneu_1020 are KEGG genes, often of other species, which seem to stand in for this genome's matching genes.

1. P1,P4-Bis(5'-Uridyl)-Tetraphosphate Uridylohydrolase, EC 3.6.1.17
   UppppU + H2O -> UTP + UMP + H+  (cytosol)
   Genes: tne:Tneu_1020 or pcl:Pcal_0237

2. CTP synthase, EC 6.3.4.2
   H2O + ATP + L-Glutamine + UTP -> CTP + ADP + Phosphate + L-Glutamate + 2 H+  (cytosol)
   Genes: hhm:BN341_18130 or noz:DMB37_33900

3. CTP aminohydrolase, EC 3.5.4.13
   H2O + CTP + H+ <-> NH3 + UTP  (cytosol)
   Genes: noz:DMB37_19260

4. Utp:Ammonia Ligase (Adp-Forming), EC 6.3.4.2
   ATP + NH3 + UTP -> ADP + Phosphate + CTP + 2 H+  (cytosol)
   Genes: hhm:BN341_18130 or noz:DMB37_33900

5. ATP:CDP phosphotransferase, EC 2.7.4.6
   ATP + CDP <-> ADP + CTP  (cytosol)
   Genes: noz:DMB37_29795

6. UTP:cytidine 5'-phosphotransferase, EC 2.7.1.48
   UTP + Cytidine <-> UDP + CMP + H+  (cytosol)
   Genes: brr:C1N80_08300 or cez:CBP52_12980 or djj:COP05_03410

7. UTP:uridine 5'-phosphotransferase, EC 2.7.1.48
   UTP + Uridine <-> UDP + H+ + UMP  (cytosol)
   Genes: brr:C1N80_08300 or cez:CBP52_12980 or djj:COP05_03410

8. Rxnqt-4150, EC 3.1.3.5
   H2O + UMP -> Uridine + Phosphate  (cytosol)
   Genes: aja:AJAP_41355 or nbr:O3I_017660 or chon:NIES4102_28020 or oek:FFI11_007575 or stsi:A4E84_00240 or atu:Atu3770 or bana:BARAN1_0251

9. ITP:uridine 5'-phosphotransferase, EC 2.7.1.48
   ITP + Uridine <-> H+ + IDP + UMP  (cytosol)
   Genes: brr:C1N80_08300 or cez:CBP52_12980 or djj:COP05_03410

10. ITP:cytidine 5'-phosphotransferase, EC 2.7.1.48
   ITP + Cytidine <-> CMP + H+ + IDP  (cytosol)
   Genes: brr:C1N80_08300 or cez:CBP52_12980 or djj:COP05_03410

11. dUTP:uridine 5'-phosphotransferase, EC 2.7.1.48
   Uridine + dUTP <-> H+ + UMP + dUDP  (cytosol)
   Genes: brr:C1N80_08300 or cez:CBP52_12980 or djj:COP05_03410

12. dGTP:uridine 5'-phosphotransferase, EC 2.7.1.48
   dGTP + Uridine <-> H+ + UMP + dGDP  (cytosol)
   Genes: brr:C1N80_08300 or cez:CBP52_12980 or djj:COP05_03410

13. GTP:uridine 5'-phosphotransferase, EC 2.7.1.48
   GTP + Uridine <-> GDP + H+ + UMP  (cytosol)
   Genes: brr:C1N80_08300 or cez:CBP52_12980 or djj:COP05_03410

14. dCTP:uridine 5'-phosphotransferase, EC 2.7.1.48
   Uridine + dCTP <-> H+ + UMP + dCDP  (cytosol)
   Genes: brr:C1N80_08300 or cez:CBP52_12980 or djj:COP05_03410

15. dTTP:uridine 5'-phosphotransferase, EC 2.7.1.48
   Uridine + TTP <-> H+ + UMP + dTDP  (cytosol)
   Genes: brr:C1N80_08300 or cez:CBP52_12980 or djj:COP05_03410

16. ATP:uridine 5'-phosphotransferase, EC 2.7.1.48
   ATP + Uridine <-> ADP + H+ + UMP  (cytosol)
   Genes: brr:C1N80_08300 or cez:CBP52_12980 or djj:COP05_03410

17. dATP:uridine 5'-phosphotransferase, EC 2.7.1.48
   dATP + Uridine <-> H+ + UMP + dADP  (cytosol)
   Genes: brr:C1N80_08300 or cez:CBP52_12980 or djj:COP05_03410

18. Ump Kinase, EC 2.7.4.14, 2.7.4.22, 2.7.4.4
   ATP + H+ + UMP <-> ADP + UDP  (cytosol)
   Genes: ncy:NOCYR_3845 or nbr:O3I_013805

19. dATP:cytidine 5'-phosphotransferase, EC 2.7.1.48
   dATP + Cytidine <-> CMP + H+ + dADP  (cytosol)
   Genes: brr:C1N80_08300 or cez:CBP52_12980 or djj:COP05_03410

20. Thymidylate Kinase, EC 2.7.4.12, 2.7.4.13, 2.7.4.9
   dTMP + ATP + H+ <-> dTDP + ADP  (cytosol)
   Genes: ace:Acel_1971 or xfa:XF_0580 or fre:Franean1_0308 or ncy:NOCYR_4336 or ntp:CRH09_31565 or fri:FraEuI1c_0317

21. dTTP:cytidine 5'-phosphotransferase, EC 2.7.1.48
   TTP + Cytidine <-> CMP + H+ + dTDP  (cytosol)
   Genes: brr:C1N80_08300 or cez:CBP52_12980 or djj:COP05_03410

22. Dtdp Phosphotransferase, EC 2.7.4.6
   ATP + dTDP <-> ADP + TTP  (cytosol)
   Genes: noz:DMB37_29795

23. 2'-Deoxycytidine diphosphate:oxidized-thioredoxin 2'-oxidoreductase, EC 1.17.4.1
   CDP + trdrd <-> dCDP + H2O + trdox  (cytosol)
   Genes: jpo:G7058_09485 or mkr:MKOR_38700 or ncy:NOCYR_4072 or ncy:NOCYR_4067

24. dCTP:cytidine 5'-phosphotransferase, EC 2.7.1.48
   dCTP + Cytidine <-> CMP + H+ + dCDP  (cytosol)
   Genes: brr:C1N80_08300 or cez:CBP52_12980 or djj:COP05_03410

25. Dcdp Phosphotransferase, EC 2.7.4.6
   ATP + dCDP <-> ADP + dCTP  (cytosol)
   Genes: noz:DMB37_29795

26. Dctp Deaminase, EC 3.5.4.13
   dCTP + H2O + H+ <-> NH3 + dUTP  (cytosol)
   Genes: noz:DMB37_19260

27. Dutp Pyrophosphatase, EC 3.6.1.19, 3.6.1.23
   dUTP + H2O -> PPi + 2 H+ + dUMP  (cytosol)
   Genes: nah:F5544_29420 or noz:DMB37_15880 or cst:CLOST_0588 or noz:DMB37_27435

28. ATP:dUMP phosphotransferase, EC 2.7.4.4, 2.7.4.9
   ATP + dUMP + H+ <-> ADP + dUDP  (cytosol)
   Genes: ace:Acel_1971 or xfa:XF_0580 or fre:Franean1_0308 or ncy:NOCYR_4336 or ntp:CRH09_31565 or fri:FraEuI1c_0317

29. 2'-Deoxyuridine 5'-diphosphate:oxidized-thioredoxin, EC 1.17.4.1
   UDP + trdrd <-> H2O + dUDP + trdox  (cytosol)
   Genes: jpo:G7058_09485 or mkr:MKOR_38700 or ncy:NOCYR_4072 or ncy:NOCYR_4067

30. dUTP:cytidine 5'-phosphotransferase, EC 2.7.1.48
   dUTP + Cytidine <-> CMP + H+ + dUDP  (cytosol)
   Genes: brr:C1N80_08300 or cez:CBP52_12980 or djj:COP05_03410

31. Dudp Phosphotransferase, EC 2.7.4.6
   ATP + dUDP <-> ADP + dUTP  (cytosol)
   Genes: noz:DMB37_29795

32. Thioredoxin Reductase (Nadph), EC 1.6.4.5, 1.8.1.9
   trdox + NADPH + H+ <-> trdrd + NADP  (cytosol)
   Genes: psim:KR76_26690 or kfv:AS188_07430 or rha:RHA1_ro08878 or nad:NCTC11293_04798 or eol:Emtol_0224 or cceu:CBR64_10230 or nbr:O3I_042095 or ssan:NX02_22180 or mauu:NCTC10437_03774 or hyz:AXW84_19625 or sync:CB0101_05815 or rop:ROP_71870 or tpr:Tpau_2496 or nah:F5544_42095

33. 5,10-Methylenetetrahydrofolate,Nadph:Dump C-Methyltransferase, EC 2.1.1.148
   5-10-Methylenetetrahydrofolate + dUMP + FADH2 <-> Tetrahydrofolate + FAD + dTMP  (cytosol)
   Genes: frp:AX769_10830

34. 5'-nucleotidase (dTMP), EC 3.1.3.35, 3.1.3.5
   H2O + dTMP -> Thymidine + Phosphate  (cytosol)
   Genes: aja:AJAP_41355 or nbr:O3I_017660 or chon:NIES4102_28020 or oek:FFI11_007575 or stsi:A4E84_00240 or atu:Atu3770 or bana:BARAN1_0251

35. Thymidine:Phosphate Deoxy-Alpha-D-Ribosyltransferase, EC 2.4.2.2, 2.4.2.4
   Phosphate + Thymidine <-> Thymine + deoxyribose-1-phosphate  (cytosol)
   Genes: nbr:O3I_005410

36. 5-Methylcytosine aminohydrolase, EC 3.5.4.1
   5-Methylcytosine + H2O + H+ <-> Thymine + NH3  (cytosol)
   Genes: nbr:O3I_030645 or sfa:Sfla_2548

37. deoxyuridine:orthophosphate 2-deoxy-D-ribosyltransferase, EC 2.4.2.1, 2.4.2.23, 2.4.2.3
   Deoxyuridine + Phosphate <-> Uracil + deoxyribose-1-phosphate  (cytosol)
   Genes: nah:F5544_06520 or nbr:O3I_005410

38. Uracil,Fmnh2:Oxygen Oxidoreductase (Uracil Hydroxylating, Ring-Opening), EC 1.14.99.46
   O2 + Uracil + FMNH2 -> (2Z)-3-(carbamoylamino)prop-2-eneperoxoic acid + FMN  (cytosol)
   Genes: splm:BXU08_06035 or avi:Avi_7126 or sphi:TS85_05045

39. (Z)-3-ureidoacrylate-peracid amidohydrolase, EC 3.5.1.-, 3.5.1.110
   H2O + (2Z)-3-(carbamoylamino)prop-2-eneperoxoic acid <-> (2Z)-3-aminoprop-2-eneperoxoic acid + H+ + Carbamate  (cytosol)
   Genes: psin:CAK95_10600 or pri:PRIO_2645 or aeb:C6I20_14975

40. UMP diphosphorylase, EC 2.4.2.9
   Uracil + PRPP -> PPi + H+ + UMP  (cytosol)
   Genes: noz:DMB37_26460 or nah:F5544_27925

41. 5'-Nucleotidase (Dump), EC 3.1.3.5
   H2O + dUMP -> Phosphate + Deoxyuridine  (cytosol)
   Genes: aja:AJAP_41355 or nbr:O3I_017660 or chon:NIES4102_28020 or oek:FFI11_007575 or stsi:A4E84_00240 or atu:Atu3770 or bana:BARAN1_0251

42. Deoxycytidine aminohydrolase, EC 3.5.4.14, 3.5.4.5
   H2O + H+ + Deoxycytidine <-> NH3 + Deoxyuridine  (cytosol)
   Genes: noz:DMB37_26405 or dau:Daud_2046

43. 5,10-Methylenetetrahydrofolate:dUMP C-methyltransferase, EC 2.1.1.45
   5-10-Methylenetetrahydrofolate + dUMP -> dTMP + Dihydrofolate  (cytosol)
   Genes: mcab:HXZ27_05910 or nbr:O3I_037800

44. Cytidylate Kinase, EC 2.7.4.14, 2.7.4.25
   ATP + H+ + dCMP <-> ADP + dCDP  (cytosol)
   Genes: nbr:O3I_013805

45. dGTP:cytidine 5'-phosphotransferase, EC 2.7.1.48
   dGTP + Cytidine <-> CMP + H+ + dGDP  (cytosol)
   Genes: brr:C1N80_08300 or cez:CBP52_12980 or djj:COP05_03410

46. Cytidine Deaminase, EC 3.5.4.5
   H2O + H+ + Cytidine <-> NH3 + Uridine  (cytosol)
   Genes: noz:DMB37_26405 or dau:Daud_2046

47. ATP:UDP phosphotransferase, EC 2.7.4.6
   ATP + UDP <-> ADP + UTP  (cytosol)
   Genes: noz:DMB37_29795

48. Cytidine-5'-Monophosphate Phosphoribohydrolase, EC 3.2.2.10
   H2O + CMP <-> Cytosine + alpha-D-Ribose 5-phosphate  (cytosol)
   Genes: pmu:PM0475

49. Cytosine aminohydrolase, EC 3.5.4.1
   H2O + H+ + Cytosine -> NH3 + Uracil  (cytosol)
   Genes: nbr:O3I_030645 or sfa:Sfla_2548

50. 5'-Nucleotidase (Dcmp), EC 3.1.3.-, 3.1.3.5
   dCMP + H2O -> Deoxycytidine + Phosphate  (cytosol)
   Genes: aja:AJAP_41355 or nbr:O3I_017660 or chon:NIES4102_28020 or oek:FFI11_007575 or stsi:A4E84_00240 or atu:Atu3770 or bana:BARAN1_0251

51. Cytidine-5'-Monophosphate Phosphohydrolase, EC 3.1.3.5, 3.1.3.91
   H2O + CMP -> Cytidine + Phosphate  (cytosol)
   Genes: aja:AJAP_41355 or nbr:O3I_017660 or chon:NIES4102_28020 or oek:FFI11_007575 or stsi:A4E84_00240 or atu:Atu3770 or bana:BARAN1_0251

52. ATP:cytidine 5'-phosphotransferase, EC 2.7.1.-, 2.7.1.213, 2.7.1.48
   ATP + Cytidine <-> ADP + CMP + H+  (cytosol)
   Genes: brr:C1N80_08300 or cez:CBP52_12980 or djj:COP05_03410

53. GTP:cytidine 5'-phosphotransferase, EC 2.7.1.-, 2.7.1.48
   GTP + Cytidine <-> GDP + CMP + H+  (cytosol)
   Genes: brr:C1N80_08300 or cez:CBP52_12980 or djj:COP05_03410

54. OPRT, EC 2.4.2.10
   Orotidylic acid + PPi + H+ <-> Orotate + PRPP  (cytosol)
   Genes: ncy:NOCYR_5245

55. (S)-dihydroorotate:quinone oxidoreductase, EC 1.3.5.2
   Chinone + S-Dihydroorotate <-> Quinol + Orotate  (cytosol)
   Genes: nah:F5544_22440

56. 2',3'-Cyclic UMP 3'-nucleotidohydrolase, EC 3.1.4.16
   2',3'-Cyclic UMP + H2O <-> 3'-UMP + H+  (cytosol)
   Genes: chon:NIES4102_28020

57. 3'-nucleotidase (3'-UMP), EC 3.1.3.6
   H2O + 3'-UMP -> Phosphate + Uridine  (cytosol)
   Genes: chon:NIES4102_28020

58. 2',3'-Cyclic CMP 3'-nucleotidohydrolase, EC 3.1.4.16
   2',3'-Cyclic CMP + H2O <-> 3'-CMP + H+  (cytosol)
   Genes: chon:NIES4102_28020

59. 3'-nucleotidase (3'-cMP), EC 3.1.3.6
   H2O + 3'-CMP -> Phosphate + Cytidine  (cytosol)
   Genes: chon:NIES4102_28020

60. CARBPSYN-RXN, EC 6.3.5.5
   H2O + 2 ATP + L-Glutamine + H2CO3 -> 2 ADP + Phosphate + L-Glutamate + 2 H+ + Carbamoylphosphate  (cytosol)
   Genes: fsy:FsymDg_3316 or nfr:ERS450000_00436 or nah:F5544_27905 or haxi:HAALTHF_04080n

61. ASPCARBTRANS-RXN, EC 2.1.3.2
   L-Aspartate + Carbamoylphosphate -> Phosphate + H+ + N-Carbamoyl-L-aspartate  (cytosol)
   Genes: noz:DMB37_07290

62. Dihydroorotase, EC 3.5.2.3
   N-Carbamoyl-L-aspartate + H+ <-> S-Dihydroorotate + H2O  (cytosol)
   Genes: nah:F5544_27915

63. Ureidoacrylate Amidohydrolase, EC 3.5.1.110
   (2Z)-3-(carbamoylamino)prop-2-enoate + H2O -> (2Z)-3-aminoprop-2-enoate + H+ + Carbamate  (cytosol)
   Genes: psin:CAK95_10600 or pri:PRIO_2645 or aeb:C6I20_14975

64. R09983, EC 3.5.1.-
   H2O + H+ + (2Z)-3-aminoprop-2-enoate <-> NH3 + 3-Oxopropanoate  (cytosol)
   Genes: smal:SMALA_8352

65. 3-Hydroxypropionate:Nadp+ Oxidoreductase, EC 1.1.1.-, 1.1.1.298
   Hydracrylic acid + NADP <-> NADPH + H+ + 3-Oxopropanoate  (cytosol)
   Genes: gau:GAU_0911 or gei:GEI7407_2591 or ada:A5CPEGH6_14920

66. Atp:2'-Deoxy-5-Hydroxymethylcytidine-5'-Diphosphate Phosphotransferase, EC 2.7.4.6
   2'-Deoxy-5-hydroxymethylcytidine-5'-diphosphate + ATP <-> 2'-Deoxy-5-hydroxymethylcytidine-5'-triphosphate + ADP  (cytosol)
   Genes: noz:DMB37_29795

67. Cytidylate Kinase, EC 2.7.4.14, 2.7.4.25
   ATP + CMP + H+ <-> ADP + CDP  (cytosol)
   Genes: nbr:O3I_013805

68. ODCase, EC 4.1.1.23
   H+ + Orotidylic acid -> CO2 + UMP  (cytosol)
   Genes: noz:DMB37_07265

69. Dihydropyrimidinase, EC 3.5.2.2
   Hydrouracil + H2O <-> H+ + 3-Ureidopropanoate  (cytosol)
   Genes: nbr:O3I_026960

70. Beta-ureidopropionase, EC 3.5.1.6
   3-Ureidopropanoate + H2O + 2 H+ -> beta-Alanine + CO2 + NH3  (cytosol)
   Genes: noz:DMB37_05855 or rrt:4535765_01837

71. 5,6-Dihydrothymine amidohydrolase, EC 3.5.2.2
   Dihydrothymine + H2O <-> 3-Ureidoisobutyrate + H+  (cytosol)
   Genes: nbr:O3I_026960

72. 3-Ureidoisobutyrate amidohydrolase, EC 3.5.1.6
   3-Ureidoisobutyrate + H2O + 2 H+ -> L-3-Amino-isobutyrate + CO2 + NH3  (cytosol)
   Genes: noz:DMB37_05855 or rrt:4535765_01837

Genes: ace:Acel_1971, xfa:XF_0580, fre:Franean1_0308, ncy:NOCYR_4336, ntp:CRH09_31565, fri:FraEuI1c_0317, noz:DMB37_05855, rrt:4535765_01837, frp:AX769_10830, tne:Tneu_1020, pcl:Pcal_0237, pmu:PM0475, nah:F5544_06520, nbr:O3I_005410, psim:KR76_26690, kfv:AS188_07430, rha:RHA1_ro08878, nad:NCTC11293_04798, eol:Emtol_0224, cceu:CBR64_10230, nbr:O3I_042095, ssan:NX02_22180, mauu:NCTC10437_03774, hyz:AXW84_19625, sync:CB0101_05815, rop:ROP_71870, tpr:Tpau_2496, nah:F5544_42095, aja:AJAP_41355, nbr:O3I_017660, chon:NIES4102_28020, oek:FFI11_007575, stsi:A4E84_00240, atu:Atu3770, bana:BARAN1_0251, ncy:NOCYR_5245, hhm:BN341_18130, noz:DMB37_33900, splm:BXU08_06035, avi:Avi_7126, sphi:TS85_05045, fsy:FsymDg_3316, nfr:ERS450000_00436, nah:F5544_27905, haxi:HAALTHF_04080n, nah:F5544_29420, noz:DMB37_15880, cst:CLOST_0588, noz:DMB37_27435, noz:DMB37_19260, nah:F5544_27915, nah:F5544_22440, psin:CAK95_10600, pri:PRIO_2645, aeb:C6I20_14975, jpo:G7058_09485, mkr:MKOR_38700, ncy:NOCYR_4072, ncy:NOCYR_4067, brr:C1N80_08300, cez:CBP52_12980, djj:COP05_03410, noz:DMB37_29795, nbr:O3I_030645, sfa:Sfla_2548, gau:GAU_0911, gei:GEI7407_2591, ada:A5CPEGH6_14920, smal:SMALA_8352, mcab:HXZ27_05910, nbr:O3I_037800, ncy:NOCYR_3845, nbr:O3I_013805, noz:DMB37_26460, nah:F5544_27925, noz:DMB37_07265, noz:DMB37_26405, dau:Daud_2046, nbr:O3I_026960, noz:DMB37_07290